# Protein biosynthesis > translation elongation > eEF2 mRNA-translocation factor activity > regulatory eEF2 diphthamide-modification > diphthamide biosynthesis protein (DPH1)

Organism: Sorghum bicolor
Source: MapMan bin assignment (PLAZA 5.0)

Genes assigned to this bin (1):
- LOC8056439 (2-(3-amino-3-carboxypropyl)histidine synthase subunit 1)

Identifier: 17.5.2.2.1
Parent bin: Protein biosynthesis > translation elongation > eEF2 mRNA-translocation factor activity > regulatory eEF2 diphthamide-modification
